Ribosome 30S subunit in Saccharomonospora viridis DSM 43017

Genome GCF_000023865.1 (Actinomycetota); 20 of 21 orthologous groups present.

- RpsA, Ribosomal protein S1 (COG0539): SVIR_RS12655 (WP_015786896.1, 495 aa)
- RpsB, Ribosomal protein S2 (COG0052): SVIR_RS04820 (WP_012796475.1, 278 aa)
- RpsC, Ribosomal protein S3 (COG0092): SVIR_RS01995 (WP_012795912.1, 286 aa)
- RpsD, Ribosomal protein S4 or related protein (COG0522): SVIR_RS02100 (WP_012795931.1, 202 aa)
- RpsE, Ribosomal protein S5 (COG0098): SVIR_RS02045 (WP_012795922.1, 209 aa)
- RpsF, Ribosomal protein S6 (COG0360): SVIR_RS19310 (WP_015788190.1, 111 aa)
- RpsG, Ribosomal protein S7 (COG0049): SVIR_RS01945 (WP_012795904.1, 156 aa)
- RpsH, Ribosomal protein S8 (COG0096): SVIR_RS02030 (WP_012795919.1, 132 aa)
- RpsI, Ribosomal protein S9 (COG0103): SVIR_RS02185 (WP_037310564.1, 156 aa)
- RpsJ, Ribosomal protein S10 (COG0051): SVIR_RS01960 (WP_003883485.1, 101 aa)
- RpsK, Ribosomal protein S11 (COG0100): SVIR_RS02095 (WP_012795930.1, 135 aa)
- RpsL, Ribosomal protein S12 (COG0048): SVIR_RS01940 (WP_012795903.1, 124 aa)
- RpsM, Ribosomal protein S13 (COG0099): SVIR_RS02085 (WP_012795929.1, 126 aa)
- RpsN, Ribosomal protein S14 (COG0199): SVIR_RS19755 (WP_012795918.1, 61 aa)
- RpsO, Ribosomal protein S15P/S13E (COG0184): SVIR_RS07140 (WP_015785823.1, 89 aa)
- RpsP, Ribosomal protein S16 (COG0228): SVIR_RS04750 (WP_012796461.1, 163 aa)
- RpsQ, Ribosomal protein S17 (COG0186): SVIR_RS02010 (WP_012795914.1, 93 aa)
- RpsR, Ribosomal protein S18 (COG0238): SVIR_RS19320 (WP_015788192.1, 82 aa)
- RpsS, Ribosomal protein S19 (COG0185): SVIR_RS01985 (WP_005461355.1, 93 aa)
- RpsT, Ribosomal protein S20 (COG0268): SVIR_RS06165 (WP_015785627.1, 86 aa)
Not found in this genome: RpsU (COG0828)
